2-deoxy-D-ribose 1-phosphate degradation in Candidatus Uabimicrobium amorphum

Class: Carbohydrate degradation. Proteins placed by automatic annotation (unreviewed entries).

Sub-pathway: D-glyceraldehyde 3-phosphate and acetaldehyde from 2-deoxy-alpha-D-ribose 1-phosphate
Step 2 of 2: deoxyribose-phosphate aldolase (EC 4.1.2.4). Genes: deoC (UABAM_03816, A0A5S9F5A1)
  2-deoxy-D-ribose 5-phosphate = D-glyceraldehyde 3-phosphate + acetaldehyde [RHEA:12821]
